Organism: Niveomyces insectorum RCEF 264. Proteins placed by automatic annotation (unreviewed entries).

Sub-pathway: sulfite from sulfate
Step 1 of 3: sulfate adenylyltransferase (EC 2.7.7.4); adenylyl-sulfate kinase (EC 2.7.1.25). Genes: MET3 (SPI_09405, A0A167LTG5)
  sulfate + ATP + H(+) = adenosine 5'-phosphosulfate + diphosphate [RHEA:18133]
  adenosine 5'-phosphosulfate + ATP = 3'-phosphoadenylyl sulfate + ADP + H(+) [RHEA:24152]
Step 2 of 3: adenylyl-sulfate kinase (EC 2.7.1.25). Genes: SPI_05174 (A0A167U131)
  adenosine 5'-phosphosulfate + ATP = 3'-phosphoadenylyl sulfate + ADP + H(+) [RHEA:24152]

Pathway: hydrogen sulfide biosynthesis (sulfur metabolism) in Niveomyces insectorum RCEF 264.
